MapMan bin: RNA processing > RNA surveillance > mRNA deadenylation-dependent decay > mRNA deadenylation > CCR4-NOT complex
Species: Davidia involucrata
Database: MapMan bin assignment (PLAZA 5.0)
Identifier: 16.4.2.1.2
Parent bin: RNA processing > RNA surveillance > mRNA deadenylation-dependent decay > mRNA deadenylation
Child terms with annotated genes: RNA processing > RNA surveillance > mRNA deadenylation-dependent decay > mRNA deadenylation > CCR4-NOT complex > deadenylase component CCR4 (3); RNA processing > RNA surveillance > mRNA deadenylation-dependent decay > mRNA deadenylation > CCR4-NOT complex > deadenylase component CAF1 (4); RNA processing > RNA surveillance > mRNA deadenylation-dependent decay > mRNA deadenylation > CCR4-NOT complex > scaffold component NOT1 (2); RNA processing > RNA surveillance > mRNA deadenylation-dependent decay > mRNA deadenylation > CCR4-NOT complex > component NOT2 (2); RNA processing > RNA surveillance > mRNA deadenylation-dependent decay > mRNA deadenylation > CCR4-NOT complex > component NOT3/5 (2); RNA processing > RNA surveillance > mRNA deadenylation-dependent decay > mRNA deadenylation > CCR4-NOT complex > component NOT4 (8)

RNA processing > RNA surveillance > mRNA deadenylation-dependent decay > mRNA deadenylation > CCR4-NOT complex > deadenylase component CCR4 (3):
Dinv16364 Dinv24054 Dinv44771

RNA processing > RNA surveillance > mRNA deadenylation-dependent decay > mRNA deadenylation > CCR4-NOT complex > deadenylase component CAF1 (4):
- Dinv02015
- Dinv17080
- Dinv21699
- Dinv31741

RNA processing > RNA surveillance > mRNA deadenylation-dependent decay > mRNA deadenylation > CCR4-NOT complex > scaffold component NOT1 (2):
- Dinv06565
- Dinv44111

RNA processing > RNA surveillance > mRNA deadenylation-dependent decay > mRNA deadenylation > CCR4-NOT complex > component NOT2 (2):
- Dinv26286
- Dinv32863

RNA processing > RNA surveillance > mRNA deadenylation-dependent decay > mRNA deadenylation > CCR4-NOT complex > component NOT3/5 (2):
- Dinv14587
- Dinv37006

RNA processing > RNA surveillance > mRNA deadenylation-dependent decay > mRNA deadenylation > CCR4-NOT complex > component NOT4 (8):
- Dinv37245
- Dinv37244
- Dinv31369
- Dinv35704
- Dinv32813
- Dinv11816
- Dinv06354
- Dinv32814
